Organism: Lonsdalea quercina. Proteins placed by automatic annotation (unreviewed entries).

Sub-pathway: L-tryptophan from chorismate
Step 1 of 5: anthranilate synthase (EC 4.1.3.27). Genes: SAMN02982996_00757 (A0A1H3XUY4)
  chorismate + L-glutamine = anthranilate + pyruvate + L-glutamate + H(+) [RHEA:21732]
Step 2 of 5: anthranilate phosphoribosyltransferase (EC 2.4.2.18). Genes: trpD (SAMN02982996_00755, A0A1H3XV25)
  N-(5-phospho-beta-D-ribosyl)anthranilate + diphosphate = 5-phospho-alpha-D-ribose 1-diphosphate + anthranilate [RHEA:11768]
Step 4 of 5: indole-3-glycerol-phosphate synthase (EC 4.1.1.48); phosphoribosylanthranilate isomerase (EC 5.3.1.24). Genes: trpC (SAMN02982996_00754, A0A1H3XSA9)
  1-(2-carboxyphenylamino)-1-deoxy-D-ribulose 5-phosphate + H(+) = (1S,2R)-1-C-(indol-3-yl)glycerol 3-phosphate + CO2 + H2O [RHEA:23476]
  N-(5-phospho-beta-D-ribosyl)anthranilate = 1-(2-carboxyphenylamino)-1-deoxy-D-ribulose 5-phosphate [RHEA:21540]
Step 5 of 5: tryptophan synthase (EC 4.2.1.20). Genes: trpA (SAMN02982996_00752, A0A1H3XSB8), trpB (SAMN02982996_00753, A0A1H3XSJ3)
  (1S,2R)-1-C-(indol-3-yl)glycerol 3-phosphate + L-serine = D-glyceraldehyde 3-phosphate + L-tryptophan + H2O [RHEA:10532]

Pathway: L-tryptophan biosynthesis (amino-acid biosynthesis) in Lonsdalea quercina.
